Cytoskeleton in muscle cells - Amborella trichopoda
KEGG pathway atr04820
Organism: Amborella trichopoda (Eukaryotes > Plants > Basal angiosperms > Amborella family)
Projected from a reference pathway through KEGG orthologs, so not all of it need apply to this organism.
Class: Cellular Processes > Cell motility

## Genes
- CPA (18430318): F-actin-capping protein subunit alpha [K10364]
- CPB (18422399): probable F-actin-capping protein subunit beta isoform X1 [K10365]
- 18421685: enolase 1, chloroplastic [K01689; EC 4.2.1.11]
- ENO1 (18434053): enolase 1, chloroplastic [K01689; EC 4.2.1.11]
- ENOC (18437797): cytosolic enolase 3 [K01689; EC 4.2.1.11]
- LOS2 (18441538): enolase [K01689; EC 4.2.1.11]
- 18429443: AMP deaminase isoform X2 [K01490; EC 3.5.4.6]
- FAC1 (18433475): AMP deaminase [K01490; EC 3.5.4.6]
- 18427091: protein SAD1/UNC-84 domain protein 1 [K19347]
- 18423064: LIM domain-containing protein WLIM2b [K28541]
- 18427607: LIM domain-containing protein WLIM1 [K28541]
- 18437802: LIM domain-containing protein WLIM2b isoform X1 [K28541]
- 18447000: LIM domain-containing protein WLIM1 [K28541]
